Pyridoxine 5'-phosphate biosynthesis in Leptospirillum ferriphilum YSK

Class: Cofactor biosynthesis. Proteins placed by automatic annotation (unreviewed entries).

Sub-pathway: pyridoxine 5'-phosphate from D-erythrose 4-phosphate
Step 5 of 5: pyridoxine 5'-phosphate synthase (EC 2.6.99.2). Genes: pdxJ (Y981_04865, A0A059XP72)
  3-amino-2-oxopropyl phosphate + 1-deoxy-D-xylulose 5-phosphate = pyridoxine 5'-phosphate + phosphate + 2 H2O + H(+) [RHEA:15265]
